MapMan bin: Protein biosynthesis > organelle machinery > mitochondrial ribosome biogenesis > large ribosomal subunit proteome > component bL27m
Species: Cucumis sativus
Database: MapMan bin assignment (MapMan store resource 536)
Identifier: 17.6.1.2.24
Parent bin: Protein biosynthesis > organelle machinery > mitochondrial ribosome biogenesis > large ribosomal subunit proteome

Genes assigned to this bin (1):
- csav3_2g005370
